Organism: Belnapia rosea. Proteins placed by automatic annotation (unreviewed entries).

Sub-pathway: glycine from L-serine
Step 1 of 1: glycine hydroxymethyltransferase (EC 2.1.2.1). Genes: glyA (SAMN04487779_1001858, A0A1G6LDN8)
  (6R)-5,10-methylene-5,6,7,8-tetrahydrofolate + glycine + H2O = (6S)-5,6,7,8-tetrahydrofolate + L-serine [RHEA:15481]

Pathway: glycine biosynthesis (amino-acid biosynthesis) in Belnapia rosea.
